A KEGG organism pathway
Organism: Tessaracoccus flavescens (Prokaryotes > Bacteria > Actinomycetota > Tessaracoccus)
Derived from the reference map by orthology, which does not show that the pathway is active here.

[Reaction sequence 1 (genes listed for only part of it)]
(1) Nitrate <=> Nitrite. Nitrite + Acceptor + H2O <=> Nitrate + Reduced acceptor (R00798, EC 1.7.99.-). Catalysed by nitrate reductase / nitrite oxidoreductase, alpha subunit: BW733_04140; nitrate reductase / nitrite oxidoreductase, beta subunit: BW733_04135; nitrate reductase gamma subunit: BW733_04125.
(2) Nitrite => Nitric oxide. Nitric oxide + H2O + Ferricytochrome c <=> Nitrite + Ferrocytochrome c + H+ (R00783, EC 1.7.2.1). Catalysed by nitrite reductase (NO-forming): BW733_11460. Alternatively: Nitric oxide + H2O + Oxidized azurin <=> Nitrite + Reduced azurin + H+ (R00785, EC 1.7.2.1). Catalysed by nitrite reductase (NO-forming): BW733_11460.
(3) Nitric oxide => Nitrous oxide. Reaction R00294. No gene is listed for this step.
(4) Nitrous oxide => Nitrogen. Reaction R02804. No gene is listed for this step.

[Reaction sequence 2]
(1) Nitrate => Nitrite. Reaction R00798 (BW733_04140, BW733_04135, BW733_04125), as in step 1 of reaction sequence 1. Alternatively: Nitrate + Hydroquinone <=> Nitrite + Quinone + H2O (R09497, EC 1.7.5.1). Catalysed by nitrate reductase / nitrite oxidoreductase, alpha subunit: BW733_04140; nitrate reductase / nitrite oxidoreductase, beta subunit: BW733_04135; nitrate reductase gamma subunit: BW733_04125.
(2) Nitrite => Ammonia. Ammonia + 2 H2O + 6 Ferricytochrome c <=> Nitrite + 6 Ferrocytochrome c + 6 H+ (R05712, EC 1.7.2.2). Catalysed by cytochrome c nitrite reductase small subunit: BW733_03970.

[Further reactions]
- Ammonia => L-Glutamine. ATP + L-Glutamate + Ammonia <=> ADP + Orthophosphate + L-Glutamine (R00253, EC 6.3.1.2). Catalysed by glutamine synthetase: BW733_02555, BW733_02605.
- L-Glutamate <=> Ammonia. L-Glutamate + NADP+ + H2O <=> 2-Oxoglutarate + Ammonia + NADPH + H+ (R00248, EC 1.4.1.13, 1.4.1.4). Catalysed by glutamate dehydrogenase (NADP+): BW733_01490; glutamate synthase (NADPH) large chain: BW733_16140; glutamate synthase (NADPH) small chain: gltD (BW733_16145).
- L-Glutamine => L-Glutamate. 2 L-Glutamate + NADP+ <=> L-Glutamine + 2-Oxoglutarate + NADPH + H+ (R00114, EC 1.4.1.13). Catalysed by glutamate synthase (NADPH) large chain: BW733_16140; glutamate synthase (NADPH) small chain: gltD.
- CO2 => HCO3-. HCO3- + H+ <=> CO2 + H2O (R10092, EC 4.2.1.1). Catalysed by carbonic anhydrase: BW733_17515.
- HCO3- + Cyanate => Carbamate. Cyanate + H+ + HCO3- <=> CO2 + Carbamate (R03546, EC 4.2.1.104). Catalysed by cyanate lyase: BW733_09875.

[Other genes on the map]
- BW733_04115: MFS transporter [K02575]
- BW733_04120: nitrate transporter permease [K02575]

The pathway described above: Nitrogen metabolism - Tessaracoccus flavescens
KEGG pathway tfa00910
Class: Metabolism > Energy metabolism
